One subsystem of AGORA2 Bacillus kwashiorkori SIT6, a genome-scale metabolic model of Bacillus kwashiorkori SIT6, version 2.01: 6 reactions and 9 genes.

1. b-galactosidase, EC 3.2.1.23
   H2O + Lactose => D-Galactose + D-glucose  (cytosol)
   Genes: BN1242_RS08080 or BN1242_RS00695 or BN1242_RS02110

2. Galactokinase, EC 2.7.1.6
   ATP + D-Galactose => ADP + D-galactopyranose 1-phosphate + H+  (cytosol)
   Genes: BN1242_RS07920

3. Galactose-1-Phosphate Uridylyltransferase, EC 2.7.7.10, 2.7.7.64
   D-galactopyranose 1-phosphate + H+ + UTP <=> Diphosphate + UDP-D-galactose(2-)  (cytosol)
   Genes: BN1242_RS07930

4. UDPglucose 4-Epimerase, EC 5.1.3.2
   UDPglucose <=> UDP-D-galactose(2-)  (cytosol)
   Genes: BN1242_RS07925 or BN1242_RS04250 or BN1242_RS04545

5. UDPglucose-Hexose-1-Phosphate Uridylyltransferase, EC 2.7.7.12
   D-galactopyranose 1-phosphate + UDPglucose <=> D-Glucose 1-phosphate + UDP-D-galactose(2-)  (cytosol)

6. UTP-Glucose-1-Phosphate Uridylyltransferase, EC 2.7.7.9
   D-Glucose 1-phosphate + H+ + UTP <=> Diphosphate + UDPglucose  (cytosol)
   Genes: BN1242_RS04190

Genes: BN1242_RS07920, BN1242_RS07930, BN1242_RS04190, BN1242_RS08080, BN1242_RS00695, BN1242_RS02110, BN1242_RS07925, BN1242_RS04250, BN1242_RS04545

Subsystem: Galactose metabolism